LMX1B: predicted functional interactions
Reactome functional interaction network. Organism: Homo sapiens.

LMX1B has a predicted functional interaction (classifier score) with CREB5 (0.91), LDB1 (0.93), PBX2 (0.91), SSBP2 (0.91), SSBP3 (0.96), SSBP4 (0.91).